# Lysine biosynthesis - Sinirhodobacter sp. HNIBRBA609
KEGG pathway sinr00300
Organism: Sinirhodobacter sp. HNIBRBA609 (Prokaryotes > Bacteria > Alphaproteobacteria > Paenirhodobacter)
Genes are placed on KEGG's reference pathway by orthology. The organism may not use every step.
Class: Metabolism > Amino acid metabolism

[Lysine biosynthesis, succinyl-DAP pathway, aspartate => lysine (module M00016, complete in this genome)]
1) L-Aspartate => 4-Phospho-L-aspartate. ATP + L-Aspartate <=> ADP + 4-Phospho-L-aspartate (R00480, EC 2.7.2.4). Catalysed by aspartate kinase: O5O51_12765.
2) 4-Phospho-L-aspartate => L-Aspartate 4-semialdehyde. L-Aspartate 4-semialdehyde + Orthophosphate + NADP+ <=> 4-Phospho-L-aspartate + NADPH + H+ (R02291, EC 1.2.1.11). Catalysed by aspartate-semialdehyde dehydrogenase: O5O51_02240.
3) L-Aspartate 4-semialdehyde => (2S,4S)-4-Hydroxy-2,3,4,5-tetrahydrodipicolinate. L-Aspartate 4-semialdehyde + Pyruvate <=> (2S,4S)-4-Hydroxy-2,3,4,5-tetrahydrodipicolinate + H2O (R10147, EC 4.3.3.7). Catalysed by 4-hydroxy-tetrahydrodipicolinate synthase: dapA (O5O51_01370).
4) (2S,4S)-4-Hydroxy-2,3,4,5-tetrahydrodipicolinate => 2,3,4,5-Tetrahydrodipicolinate. 2,3,4,5-Tetrahydrodipicolinate + NAD+ + H2O <=> (2S,4S)-4-Hydroxy-2,3,4,5-tetrahydrodipicolinate + NADH + H+ (R04198, EC 1.17.1.8). Catalysed by 4-hydroxy-tetrahydrodipicolinate reductase: dapB (O5O51_14730). Alternatively: 2,3,4,5-Tetrahydrodipicolinate + NADP+ + H2O <=> (2S,4S)-4-Hydroxy-2,3,4,5-tetrahydrodipicolinate + NADPH + H+ (R04199, EC 1.17.1.8). Catalysed by 4-hydroxy-tetrahydrodipicolinate reductase: dapB.
5) 2,3,4,5-Tetrahydrodipicolinate => N-Succinyl-2-L-amino-6-oxoheptanedioate. Succinyl-CoA + 2,3,4,5-Tetrahydrodipicolinate + H2O <=> CoA + N-Succinyl-2-L-amino-6-oxoheptanedioate (R04365, EC 2.3.1.117). Catalysed by 2,3,4,5-tetrahydropyridine-2,6-dicarboxylate N-succinyltransferase: dapD (O5O51_14920).
6) N-Succinyl-2-L-amino-6-oxoheptanedioate <=> N-Succinyl-LL-2,6-diaminoheptanedioate. N-Succinyl-LL-2,6-diaminoheptanedioate + 2-Oxoglutarate <=> N-Succinyl-2-L-amino-6-oxoheptanedioate + L-Glutamate (R04475, EC 2.6.1.17). Catalysed by acetylornithine/N-succinyldiaminopimelate aminotransferase: O5O51_13755.
7) N-Succinyl-LL-2,6-diaminoheptanedioate => LL-2,6-Diaminoheptanedioate. N-Succinyl-LL-2,6-diaminoheptanedioate + H2O <=> Succinate + LL-2,6-Diaminoheptanedioate (R02734, EC 3.5.1.18). Catalysed by succinyl-diaminopimelate desuccinylase: dapE (O5O51_02560), O5O51_12545.
8) LL-2,6-Diaminoheptanedioate <=> meso-2,6-Diaminoheptanedioate (R02735, EC 5.1.1.7). Catalysed by diaminopimelate epimerase: dapF (O5O51_13640).
9) meso-2,6-Diaminoheptanedioate => L-Lysine. meso-2,6-Diaminoheptanedioate <=> L-Lysine + CO2 (R00451, EC 4.1.1.20). Catalysed by diaminopimelate decarboxylase: lysA (O5O51_01685).

[Further reactions]
meso-2,6-Diaminoheptanedioate => UDP-N-acetylmuramoyl-L-alanyl-gamma-D-glutamyl-meso-2,6-diaminopimelate. ATP + UDP-N-acetylmuramoyl-L-alanyl-D-glutamate + meso-2,6-Diaminoheptanedioate <=> ADP + Orthophosphate + UDP-N-acetylmuramoyl-L-alanyl-gamma-D-glutamyl-meso-2,6-diaminopimelate (R02788, EC 6.3.2.13). Catalysed by UDP-N-acetylmuramoyl-L-alanyl-D-glutamate--2,6-diaminopimelate ligase: O5O51_04465.
UDP-N-acetylmuramoyl-L-alanyl-gamma-D-glutamyl-meso-2,6-diaminopimelate => UDP-N-acetylmuramoyl-L-alanyl-D-glutamyl-6-carboxy-L-lysyl-D-alanyl-D-alanine. ATP + UDP-N-acetylmuramoyl-L-alanyl-gamma-D-glutamyl-meso-2,6-diaminopimelate + D-Alanyl-D-alanine <=> ADP + Orthophosphate + UDP-N-acetylmuramoyl-L-alanyl-D-glutamyl-6-carboxy-L-lysyl-D-alanyl-D-alanine (R04617, EC 6.3.2.10). Catalysed by UDP-N-acetylmuramoyl-tripeptide--D-alanyl-D-alanine ligase: murF (O5O51_04470).
L-Homoserine <=> L-Aspartate 4-semialdehyde. L-Homoserine + NAD+ <=> L-Aspartate 4-semialdehyde + NADH + H+ (R01773, EC 1.1.1.3). Catalysed by homoserine dehydrogenase: O5O51_11965.
L-Homoserine <=> L-Aspartate 4-semialdehyde. L-Homoserine + NADP+ <=> L-Aspartate 4-semialdehyde + NADPH + H+ (R01775, EC 1.1.1.3). Catalysed by homoserine dehydrogenase: O5O51_11965.

[Modules complete in this genome]
Lysine biosynthesis, succinyl-DAP pathway, aspartate => lysine (M00016)
